Organism: Priestia megaterium NBRC 15308 = ATCC 14581. Proteins placed by automatic annotation (unreviewed entries).

Sub-pathway: isopentenyl diphosphate from 1-deoxy-D-xylulose 5-phosphate
Step 1 of 6: 1-deoxy-D-xylulose-5-phosphate reductoisomerase (EC 1.1.1.267). Genes: dxr (BG04_1076, A0A0B6AY93)
  2-C-methyl-D-erythritol 4-phosphate + NADP(+) = 1-deoxy-D-xylulose 5-phosphate + NADPH + H(+) [RHEA:13717]
Step 2 of 6: 2-C-methyl-D-erythritol 4-phosphate cytidylyltransferase (EC 2.7.7.60). Genes: ispD (BG04_2385, A0A0B6APA6)
  2-C-methyl-D-erythritol 4-phosphate + CTP + H(+) = 4-CDP-2-C-methyl-D-erythritol + diphosphate [RHEA:13429]
Step 3 of 6: 4-(cytidine 5'-diphospho)-2-C-methyl-D-erythritol kinase (EC 2.7.1.148). Genes: ispE (BG04_2340, A0A0B6AJE6)
  4-CDP-2-C-methyl-D-erythritol + ATP = 4-CDP-2-C-methyl-D-erythritol 2-phosphate + ADP + H(+) [RHEA:18437]
Step 4 of 6: 2-C-methyl-D-erythritol 2,4-cyclodiphosphate synthase (EC 4.6.1.12). Genes: ispF (BG04_2386, A0A0B6AHS0)
  4-CDP-2-C-methyl-D-erythritol 2-phosphate = 2-C-methyl-D-erythritol 2,4-cyclic diphosphate + CMP [RHEA:23864]
Step 5 of 6: (E)-4-hydroxy-3-methylbut-2-enyl-diphosphate synthase (flavodoxin) (EC 1.17.7.3). Genes: ispG (BG04_1518, A0A0B6ALZ7)
  (2E)-4-hydroxy-3-methylbut-2-enyl diphosphate + oxidized [flavodoxin] + H2O + 2 H(+) = 2-C-methyl-D-erythritol 2,4-cyclic diphosphate + reduced [flavodoxin] [RHEA:43604]
Step 6 of 6: 4-hydroxy-3-methylbut-2-enyl diphosphate reductase (EC 1.17.7.4). Genes: ispH (BG04_1528, A0A0B6AE61)
  isopentenyl diphosphate + 2 oxidized [2Fe-2S]-[ferredoxin] + H2O = (2E)-4-hydroxy-3-methylbut-2-enyl diphosphate + 2 reduced [2Fe-2S]-[ferredoxin] + 2 H(+) [RHEA:24488]
  dimethylallyl diphosphate + 2 oxidized [2Fe-2S]-[ferredoxin] + H2O = (2E)-4-hydroxy-3-methylbut-2-enyl diphosphate + 2 reduced [2Fe-2S]-[ferredoxin] + 2 H(+) [RHEA:24825]

Pathway: isopentenyl diphosphate biosynthesis via DXP pathway (isoprenoid biosynthesis) in Priestia megaterium NBRC 15308 = ATCC 14581.
